Pathway: Pyrimidine metabolism - Streptacidiphilus sp. P02-A3a
KEGG pathway strh00240
Organism: Streptacidiphilus sp. P02-A3a (Prokaryotes > Bacteria > Actinomycetota > Streptacidiphilus)
The steps and any description are KEGG's general ones. This genome's genes are matched to them by orthology.
Class: Metabolism > Nucleotide metabolism

[Pyrimidine ribonucleotide biosynthesis, UMP => UDP/UTP,CDP/CTP (module M00052, complete in this genome)]
1. UMP <=> UDP. ATP + UMP <=> ADP + UDP (R00158, EC 2.7.4.22). Catalysed by uridylate kinase: GXP74_32835.
2. UDP <=> UTP. ATP + UDP <=> ADP + UTP (R00156, EC 2.7.4.6). Catalysed by nucleoside-diphosphate kinase: ndk (GXP74_07770).
3. UTP => CTP. ATP + UTP + Ammonia <=> ADP + Orthophosphate + CTP (R00571, EC 6.3.4.2). Catalysed by CTP synthase: GXP74_30240. Alternatively: ATP + UTP + L-Glutamine + H2O <=> ADP + Orthophosphate + CTP + L-Glutamate (R00573, EC 6.3.4.2). Catalysed by CTP synthase: GXP74_30240.
4. CTP <=> CDP. ATP + CDP <=> ADP + CTP (R00570, EC 2.7.4.6). Catalysed by nucleoside-diphosphate kinase: ndk.

[Deoxyribonucleotide biosynthesis, ADP/GDP/CDP/UDP => dATP/dGTP/dCTP/dUTP (module M00053, complete in this genome)]
1. ADP => dADP. dADP + Thioredoxin disulfide + H2O <=> Thioredoxin + ADP (R02017, EC 1.17.4.1). Catalysed by ribonucleoside-diphosphate reductase alpha chain: GXP74_05710, GXP74_32230; ribonucleoside-diphosphate reductase beta chain: GXP74_05705.
2. dADP => dATP. ATP + dADP <=> ADP + dATP (R01137, EC 2.7.4.6). Catalysed by nucleoside-diphosphate kinase: ndk.
3. New starting compound: GDP => dGDP. dGDP + Thioredoxin disulfide + H2O <=> GDP + Thioredoxin (R02019, EC 1.17.4.1). Catalysed by ribonucleoside-diphosphate reductase alpha chain: GXP74_05710, GXP74_32230; ribonucleoside-diphosphate reductase beta chain: GXP74_05705.
4. dGDP => dGTP. ATP + dGDP <=> ADP + dGTP (R01857, EC 2.7.4.6). Catalysed by nucleoside-diphosphate kinase: ndk.
5. New starting compound: CDP => dCDP. dCDP + Thioredoxin disulfide + H2O <=> Thioredoxin + CDP (R02024, EC 1.17.4.1). Catalysed by ribonucleoside-diphosphate reductase alpha chain: GXP74_05710, GXP74_32230; ribonucleoside-diphosphate reductase beta chain: GXP74_05705.
6. dCDP <=> dCTP. ATP + dCDP <=> ADP + dCTP (R02326, EC 2.7.4.6). Catalysed by nucleoside-diphosphate kinase: ndk.
7. New starting compound: UDP => dUDP. dUDP + Thioredoxin disulfide + H2O <=> Thioredoxin + UDP (R02018, EC 1.17.4.1). Catalysed by ribonucleoside-diphosphate reductase alpha chain: GXP74_05710, GXP74_32230; ribonucleoside-diphosphate reductase beta chain: GXP74_05705.
8. dUDP <=> dUTP. ATP + dUDP <=> ADP + dUTP (R02331, EC 2.7.4.6). Catalysed by nucleoside-diphosphate kinase: ndk.

[De novo pyrimidine biosynthesis, glutamine (+ PRPP) => UMP (module M00051, partly present)]
1. L-Glutamine => Carbamoyl phosphate. 2 ATP + L-Glutamine + HCO3- + H2O <=> 2 ADP + Orthophosphate + L-Glutamate + Carbamoyl phosphate (R00575, EC 6.3.5.5). Catalysed by carbamoyl-phosphate synthase large subunit: carB (GXP74_11470); carbamoyl-phosphate synthase small subunit: carA (GXP74_11465).
2. Carbamoyl phosphate => N-Carbamoyl-L-aspartate. Carbamoyl phosphate + L-Aspartate <=> Orthophosphate + N-Carbamoyl-L-aspartate (R01397, EC 2.1.3.2). Catalysed by aspartate carbamoyltransferase catalytic subunit: GXP74_11450.
3. N-Carbamoyl-L-aspartate <=> (S)-Dihydroorotate. (S)-Dihydroorotate + H2O <=> N-Carbamoyl-L-aspartate (R01993, EC 3.5.2.3). Catalysed by dihydroorotase: GXP74_11455.
4. (S)-Dihydroorotate <=> Orotate. (S)-Dihydroorotate + Quinone <=> Orotate + Hydroquinone (R01868, EC 1.3.5.2). Catalysed by dihydroorotate dehydrogenase: GXP74_11475. Alternatively: (S)-Dihydroorotate + NAD+ <=> Orotate + H+ + NADH (R01869, EC 1.3.1.14). Catalysed by dihydroorotate dehydrogenase (NAD+) catalytic subunit: GXP74_11485.
5. Orotate + 5-Phospho-alpha-D-ribose 1-diphosphate <=> Orotidine 5'-phosphate. Orotidine 5'-phosphate + Diphosphate <=> Orotate + 5-Phospho-alpha-D-ribose 1-diphosphate (R01870, EC 2.4.2.10). Catalysed by orotate phosphoribosyltransferase: GXP74_38900.
6. Orotidine 5'-phosphate => UMP. Orotidine 5'-phosphate <=> UMP + CO2 (R00965, EC 4.1.1.23). Catalysed by orotidine-5'-phosphate decarboxylase: pyrF (GXP74_11490).

[Pyrimidine deoxyribonucleotide biosynthesis, UDP => dTTP (module M00938, partly present)]
1. UDP => dUDP. Reaction R02018 (GXP74_05710, GXP74_32230, GXP74_05705), as in step 7 of module M00053.
2. dUDP <=> dUTP. Reaction R02331 (ndk), as in step 8 of module M00053.
3. dUTP => dUMP. dUTP + H2O <=> dUMP + Diphosphate (R02100, EC 3.6.1.23). Catalysed by dUTP diphosphatase: dut (GXP74_31885).
4. dUMP => dTMP. Reaction R02101 or R06613. No gene is listed for this step.
5. dTMP => dTDP. ATP + dTMP <=> ADP + dTDP (R02094, EC 2.7.4.9). Catalysed by dTMP kinase: GXP74_02430.
6. dTDP <=> dTTP. ATP + dTDP <=> ADP + dTTP (R02093, EC 2.7.4.6). Catalysed by nucleoside-diphosphate kinase: ndk.

[Pyrimidine degradation, uracil => beta-alanine, thymine => 3-aminoisobutanoate (module M00046, partly present)]
1. Uracil <=> 5,6-Dihydrouracil. Reaction R00978 or R00977. No gene is listed for this step.
2. 5,6-Dihydrouracil <=> 3-Ureidopropionate. 5,6-Dihydrouracil + H2O <=> 3-Ureidopropionate (R02269, EC 3.5.2.2). Catalysed by dihydropyrimidinase: hydA (GXP74_12500).
3. 3-Ureidopropionate => beta-Alanine. 3-Ureidopropionate + H2O <=> beta-Alanine + CO2 + Ammonia (R00905, EC 3.5.1.6). Catalysed by beta-ureidopropionase: GXP74_12490; beta-ureidopropionase / N-carbamoyl-L-amino-acid hydrolase: GXP74_05870.
4. New starting compound: Thymine <=> (R)-5,6-Dihydrothymine. Reaction R01415 or R11026. No gene is listed for this step.
5. (R)-5,6-Dihydrothymine <=> (R)-3-Ureidoisobutyrate. (R)-5,6-Dihydrothymine + H2O <=> (R)-3-Ureidoisobutyrate (R03055, EC 3.5.2.2). Catalysed by dihydropyrimidinase: hydA.
6. (R)-3-Ureidoisobutyrate => (R)-3-Amino-2-methylpropanoate. (R)-3-Ureidoisobutyrate + H2O <=> (R)-3-Amino-2-methylpropanoate + CO2 + Ammonia (R04666, EC 3.5.1.6). Catalysed by beta-ureidopropionase: GXP74_12490; beta-ureidopropionase / N-carbamoyl-L-amino-acid hydrolase: GXP74_05870.

[Further reactions]
- 3-Oxopropanoate => 3-Hydroxypropanoate. 3-Hydroxypropanoate + NADP+ <=> 3-Oxopropanoate + NADPH + H+ (R09289, EC 1.1.1.-). Catalysed by 3-hydroxypropanoate dehydrogenase: GXP74_05030.
- Uracil => UMP. UMP + Diphosphate <=> Uracil + 5-Phospho-alpha-D-ribose 1-diphosphate (R00966, EC 2.4.2.9). Catalysed by uracil phosphoribosyltransferase: upp (GXP74_01080); pyrimidine operon attenuation protein / uracil phosphoribosyltransferase: pyrR (GXP74_11445).
- UMP => Uridine. UMP + H2O <=> Uridine + Orthophosphate (R00963, EC 3.1.3.5). Catalysed by 5'-nucleotidase: GXP74_06590.
- dUMP => dUDP. ATP + dUMP <=> ADP + dUDP (R02098, EC 2.7.4.9). Catalysed by dTMP kinase: GXP74_02430.
- dUMP => Deoxyuridine. dUMP + H2O <=> Deoxyuridine + Orthophosphate (R02102, EC 3.1.3.5). Catalysed by 5'-nucleotidase: GXP74_06590.
- Deoxyuridine <=> Uracil. Deoxyuridine + Orthophosphate <=> Uracil + 2-Deoxy-D-ribose 1-phosphate (R02484, EC 2.4.2.4). Catalysed by thymidine phosphorylase: GXP74_34650.
- dTMP => Thymidine. dTMP + H2O <=> Thymidine + Orthophosphate (R01569, EC 3.1.3.5). Catalysed by 5'-nucleotidase: GXP74_06590.
- Thymidine <=> Thymine + 2-Deoxy-D-ribose 1-phosphate. Thymidine + Orthophosphate <=> Thymine + 2-Deoxy-D-ribose 1-phosphate (R01570, EC 2.4.2.4). Catalysed by thymidine phosphorylase: GXP74_34650.
- dTTP => dTMP. dTTP + H2O <=> dTMP + Diphosphate (R11323, EC 3.6.1.-). Catalysed by nucleoside triphosphate pyrophosphatase: GXP74_05795.
- UTP => UMP. UTP + H2O <=> UMP + Diphosphate (R00662, EC 3.6.1.-). Catalysed by nucleoside triphosphate pyrophosphatase: GXP74_05795.
- CTP => CMP. CTP + H2O <=> CMP + Diphosphate (R00515, EC 3.6.1.-). Catalysed by nucleoside triphosphate pyrophosphatase: GXP74_05795.
- Cytosine => Uracil. Cytosine + H2O <=> Uracil + Ammonia (R00974, EC 3.5.4.1). Catalysed by cytosine/creatinine deaminase: GXP74_35500; cytosine/creatinine deaminase: GXP74_03935.
- CMP => Cytidine. CMP + H2O <=> Cytidine + Orthophosphate (R00511, EC 3.1.3.5). Catalysed by 5'-nucleotidase: GXP74_06590.
- CMP <=> CDP. ATP + CMP <=> ADP + CDP (R00512, EC 2.7.4.25). Catalysed by CMP/dCMP kinase: GXP74_30125.
- dCMP => Deoxycytidine. dCMP + H2O <=> Deoxycytidine + Orthophosphate (R01664, EC 3.1.3.5). Catalysed by 5'-nucleotidase: GXP74_06590.
- dCMP <=> dCDP. ATP + dCMP <=> ADP + dCDP (R01665, EC 2.7.4.25). Catalysed by CMP/dCMP kinase: GXP74_30125.
- 2'-Deoxy-5-hydroxymethylcytidine-5'-diphosphate => 2'-Deoxy-5-hydroxymethylcytidine-5'-triphosphate. 2'-Deoxy-5-hydroxymethylcytidine-5'-diphosphate + ATP <=> 2'-Deoxy-5-hydroxymethylcytidine-5'-triphosphate + ADP (R00139, EC 2.7.4.6). Catalysed by nucleoside-diphosphate kinase: ndk.
- Deoxycytidine => Deoxyuridine. Deoxycytidine + H2O <=> Deoxyuridine + Ammonia (R02485, EC 3.5.4.5). Catalysed by cytidine deaminase: GXP74_34655.
- dCTP => dUTP. dCTP + H2O <=> dUTP + Ammonia (R02325, EC 3.5.4.13). Catalysed by dCTP deaminase: GXP74_39330.
- Cytidine => Uridine. Cytidine + H2O <=> Uridine + Ammonia (R01878, EC 3.5.4.5). Catalysed by cytidine deaminase: GXP74_34655.
- 5-Methylcytosine => Thymine. 5-Methylcytosine + H2O <=> Thymine + Ammonia (R01411, EC 3.5.4.1). Catalysed by cytosine/creatinine deaminase: GXP74_35500; cytosine/creatinine deaminase: GXP74_03935.

[Compounds on the reference map, across all species]
UDP; DNA; RNA; CMP; CTP; L-Glutamine; UTP; Urea; beta-Alanine; UMP; Uracil; CDP; 5-Phospho-alpha-D-ribose 1-diphosphate; Carbamoyl phosphate; Thymine; Thymidine; 3-Oxopropanoate; dCMP; Orotate; Uridine; (S)-Dihydroorotate; dTDP; dTMP; dUMP; Cytosine; Malonate; 5,6-Dihydrouracil; N-Carbamoyl-L-aspartate; dCTP; dTTP; dUTP; Cytidine; Deoxyuridine; 2-Deoxy-D-ribose 1-phosphate; dCDP; Barbiturate; Deoxycytidine; 3',5'-Cyclic CMP; 3-Hydroxypropanoate; Orotidine 5'-phosphate; Pseudouridine 5'-phosphate; (R)-3-Amino-2-methylpropanoate; dUDP; 3'-UMP; Carbamate; Pseudouridine; Methylmalonate; 2',3'-Cyclic CMP; 2',3'-Cyclic UMP; 5-Methylcytosine; 3-Ureidopropionate; 5-Hydroxymethyldeoxycytidylate; 5-Methylbarbiturate; 3'-CMP; P1,P4-Bis(5'-uridyl) tetraphosphate; 2'-Deoxy-5-hydroxymethylcytidine-5'-diphosphate; 2'-Deoxy-5-hydroxymethylcytidine-5'-triphosphate; 3-Oxo-3-ureidopropanoate; (Z)-3-Ureidoacrylate peracid; (Z)-3-Peroxyaminoacrylate; Aminoacrylate; Ureidoacrylate; 3-Oxo-3-ureidoisobutyrate; (R)-5,6-Dihydrothymine; (R)-3-Ureidoisobutyrate; 3',5'-Cyclic UMP

[Modules complete in this genome]
- Pyrimidine ribonucleotide biosynthesis, UMP => UDP/UTP,CDP/CTP (M00052)
- Deoxyribonucleotide biosynthesis, ADP/GDP/CDP/UDP => dATP/dGTP/dCTP/dUTP (M00053)

[Related pathways]
- Pentose phosphate pathway; Arginine biosynthesis; Alanine, aspartate and glutamate metabolism; Valine, leucine and isoleucine degradation; beta-Alanine metabolism
